Folate biosynthesis - Halomonas binhaiensis
KEGG pathway hbh00790
Organism: Halomonas binhaiensis (Prokaryotes > Bacteria > other Gammaproteobacteria > Halomonas)
The steps and any description are KEGG's general ones. This genome's genes are matched to them by orthology.
Class: Metabolism > Metabolism of cofactors and vitamins

Tetrahydrofolate biosynthesis, GTP => THF (module M00126, complete in this genome)
1. GTP => Formamidopyrimidine nucleoside triphosphate. GTP + H2O <=> Formamidopyrimidine nucleoside triphosphate (R00428, EC 3.5.4.16). Catalysed by GTP cyclohydrolase IA: folE (E4T21_07870); GTP cyclohydrolase IB: E4T21_12365.
2. Formamidopyrimidine nucleoside triphosphate => 2,5-Diaminopyrimidine nucleoside triphosphate. Formamidopyrimidine nucleoside triphosphate + H2O <=> 2,5-Diaminopyrimidine nucleoside triphosphate + Formate (R05046, EC 3.5.4.16). Catalysed by GTP cyclohydrolase IA: folE; GTP cyclohydrolase IB: E4T21_12365.
3. 2,5-Diaminopyrimidine nucleoside triphosphate <=> 2,5-Diamino-6-(5'-triphosphoryl-3',4'-trihydroxy-2'-oxopentyl)-amino-4-oxopyrimidine (R05048, EC 3.5.4.16). Catalysed by GTP cyclohydrolase IA: folE; GTP cyclohydrolase IB: E4T21_12365.
4. 2,5-Diamino-6-(5'-triphosphoryl-3',4'-trihydroxy-2'-oxopentyl)-amino-4-oxopyrimidine => 7,8-Dihydroneopterin 3'-triphosphate. 7,8-Dihydroneopterin 3'-triphosphate + H2O <=> 2,5-Diamino-6-(5'-triphosphoryl-3',4'-trihydroxy-2'-oxopentyl)-amino-4-oxopyrimidine (R04639, EC 3.5.4.16). Catalysed by GTP cyclohydrolase IA: folE; GTP cyclohydrolase IB: E4T21_12365.
5. 7,8-Dihydroneopterin 3'-triphosphate => Dihydroneopterin phosphate. Reaction R04638. No gene is listed for this step.
6. Dihydroneopterin phosphate => 7,8-Dihydroneopterin. Reaction R04621. No gene is listed for this step.
* Alternative to steps 5-6: 7,8-Dihydroneopterin 3'-triphosphate => 7,8-Dihydroneopterin. 7,8-Dihydroneopterin 3'-triphosphate + 3 H2O <=> 7,8-Dihydroneopterin + 3 Orthophosphate (R04620, EC 3.1.3.1). Catalysed by alkaline phosphatase D: E4T21_10175.
7. 7,8-Dihydroneopterin => 6-(Hydroxymethyl)-7,8-dihydropterin. 7,8-Dihydroneopterin <=> Glycolaldehyde + 6-(Hydroxymethyl)-7,8-dihydropterin (R03504, EC 4.1.2.25). Catalysed by 7,8-dihydroneopterin aldolase/epimerase/oxygenase: folB (E4T21_03625).
8. 6-(Hydroxymethyl)-7,8-dihydropterin => 6-Hydroxymethyl-7,8-dihydropterin diphosphate. ATP + 6-(Hydroxymethyl)-7,8-dihydropterin <=> AMP + 6-Hydroxymethyl-7,8-dihydropterin diphosphate (R03503, EC 2.7.6.3). Catalysed by 2-amino-4-hydroxy-6-hydroxymethyldihydropteridine diphosphokinase: folK (E4T21_03630), folK (E4T21_19820).
9. From the product of step 7: 6-(Hydroxymethyl)-7,8-dihydropterin => Dihydropteroate. 6-(Hydroxymethyl)-7,8-dihydropterin + 4-Aminobenzoate <=> Dihydropteroate + H2O (R03066, EC 2.5.1.15). Catalysed by dihydropteroate synthase: folP (E4T21_19015).
10. From the product of step 8: 6-Hydroxymethyl-7,8-dihydropterin diphosphate => Dihydropteroate. 6-Hydroxymethyl-7,8-dihydropterin diphosphate + 4-Aminobenzoate <=> Diphosphate + Dihydropteroate (R03067, EC 2.5.1.15). Catalysed by dihydropteroate synthase: folP.
11. Dihydropteroate => Dihydrofolate. ATP + Dihydropteroate + L-Glutamate <=> ADP + Orthophosphate + Dihydrofolate (R02237, EC 6.3.2.12, 6.3.2.17). Catalysed by dihydrofolate synthase / folylpolyglutamate synthase: folC (E4T21_08375).
12. Dihydrofolate <=> Tetrahydrofolate. Tetrahydrofolate + NAD+ <=> Dihydrofolate + NADH + H+ (R00936, EC 1.5.1.3). Catalysed by dihydrofolate reductase: E4T21_04405; dihydromonapterin reductase / dihydrofolate reductase: folM (E4T21_03055). Alternatively: Tetrahydrofolate + NADP+ <=> Dihydrofolate + NADPH + H+ (R00939, EC 1.5.1.3). Catalysed by dihydrofolate reductase: E4T21_04405; dihydromonapterin reductase / dihydrofolate reductase: folM.

Molybdenum cofactor biosynthesis, GTP => molybdenum cofactor (module M00880, complete in this genome)
1. GTP => (8S)-3',8-Cyclo-7,8-dihydroguanosine 5'-triphosphate. GTP + S-Adenosyl-L-methionine + Reduced acceptor <=> (8S)-3',8-Cyclo-7,8-dihydroguanosine 5'-triphosphate + 5'-Deoxyadenosine + L-Methionine + Acceptor (R09394, EC 4.1.99.22). Catalysed by GTP 3',8-cyclase: moaA (E4T21_11355).
2. (8S)-3',8-Cyclo-7,8-dihydroguanosine 5'-triphosphate => Precursor Z. (8S)-3',8-Cyclo-7,8-dihydroguanosine 5'-triphosphate + H2O <=> Precursor Z + Diphosphate (R11372, EC 4.6.1.17). Catalysed by cyclic pyranopterin monophosphate synthase: moaC (E4T21_11365).
3. Precursor Z => Molybdopterin. Precursor Z + 2 Thiocarboxy-[sulfur-carrier protein] <=> Molybdopterin + 2 Sulfur-carrier protein (R09395, EC 2.8.1.12). Catalysed by molybdopterin synthase catalytic subunit: moaE (E4T21_11360).
4. Molybdopterin => Adenylated molybdopterin. ATP + Molybdopterin <=> Diphosphate + Adenylated molybdopterin (R09726, EC 2.7.7.75). Catalysed by molybdopterin adenylyltransferase: moaB (E4T21_08420), moaB (E4T21_09370).
5. Adenylated molybdopterin => Molybdoenzyme molybdenum cofactor. Adenylated molybdopterin + Molybdate <=> Molybdoenzyme molybdenum cofactor + AMP + H2O (R09735, EC 2.10.1.1). Catalysed by molybdopterin molybdotransferase: E4T21_09365, E4T21_11370.

PreQ1 biosynthesis, GTP => 7-Aminomethyl-7-deazaguanine (module M00988, partly present)
1. GTP => Formamidopyrimidine nucleoside triphosphate. Reaction R00428 (folE, E4T21_12365), as in step 1 of module M00126.
2. Formamidopyrimidine nucleoside triphosphate => 2,5-Diaminopyrimidine nucleoside triphosphate. Reaction R05046 (folE, E4T21_12365), as in step 2 of module M00126.
3. 2,5-Diaminopyrimidine nucleoside triphosphate => 2,5-Diamino-6-(5'-triphosphoryl-3',4'-trihydroxy-2'-oxopentyl)-amino-4-oxopyrimidine. Reaction R05048 (folE, E4T21_12365), as in step 3 of module M00126.
4. 2,5-Diamino-6-(5'-triphosphoryl-3',4'-trihydroxy-2'-oxopentyl)-amino-4-oxopyrimidine => 7,8-Dihydroneopterin 3'-triphosphate. Reaction R04639 (folE, E4T21_12365), as in step 4 of module M00126.
5. 7,8-Dihydroneopterin 3'-triphosphate => 6-Carboxy-5,6,7,8-tetrahydropterin. Reaction R09959. No gene is listed for this step.
6. 6-Carboxy-5,6,7,8-tetrahydropterin => 7-Carboxy-7-carbaguanine. 6-Carboxy-5,6,7,8-tetrahydropterin <=> 7-Carboxy-7-carbaguanine + Ammonia (R10002, EC 4.3.99.3). Catalysed by 7-carboxy-7-deazaguanine synthase: queE (E4T21_10745).
7. 7-Carboxy-7-carbaguanine => 7-Cyano-7-carbaguanine. 2 ATP + Ammonia + 7-Carboxy-7-carbaguanine <=> 2 AMP + 2 Diphosphate + 7-Cyano-7-carbaguanine (R09978, EC 6.3.4.20). Catalysed by 7-cyano-7-deazaguanine synthase: queC (E4T21_10740).
8. 7-Cyano-7-carbaguanine => 7-Aminomethyl-7-carbaguanine. 7-Aminomethyl-7-carbaguanine + 2 NADP+ <=> 7-Cyano-7-carbaguanine + 2 NADPH + 2 H+ (R07605, EC 1.7.1.13). Catalysed by 7-cyano-7-deazaguanine reductase: queF (E4T21_06060).

Further reactions
* GTP => 2,5-Diamino-6-(5-phospho-D-ribosylamino)pyrimidin-4(3H)-one. GTP + 4 H2O <=> Formate + 2,5-Diamino-6-(5-phospho-D-ribosylamino)pyrimidin-4(3H)-one + 2 Orthophosphate (R00425, EC 3.5.4.25). Catalysed by GTP cyclohydrolase II: ribA (E4T21_00220); 3,4-dihydroxy 2-butanone 4-phosphate synthase / GTP cyclohydrolase II: ribB (E4T21_04250).
* 7,8-Dihydroneopterin 3'-triphosphate <=> 7,8-Dihydromonapterin 3'-triphosphate (R11082, EC 5.1.99.7). Catalysed by D-erythro-7,8-dihydroneopterin triphosphate epimerase: folX (E4T21_07875).
* 7,8-Dihydroneopterin => 7,8-Dihydroxanthopterin. 7,8-Dihydroneopterin + Oxygen <=> 7,8-Dihydroxanthopterin + Formate + Glycolaldehyde (R11037, EC 1.13.11.81). Catalysed by 7,8-dihydroneopterin aldolase/epimerase/oxygenase: folB.
* 7,8-Dihydroneopterin <=> 7,8-Dihydromonapterin (R11073, EC 5.1.99.8). Catalysed by 7,8-dihydroneopterin aldolase/epimerase/oxygenase: folB.
* 7,8-Dihydromonapterin => 5,6,7,8-Tetrahydromonapterin. 5,6,7,8-Tetrahydromonapterin + NADP+ <=> 7,8-Dihydromonapterin + NADPH + H+ (R11019, EC 1.5.1.50). Catalysed by dihydromonapterin reductase / dihydrofolate reductase: folM.
* Dihydrofolate <=> Folate. Dihydrofolate + NAD+ <=> Folate + NADH + H+ (R02235, EC 1.5.1.3). Catalysed by dihydrofolate reductase: E4T21_04405.
* Folate => Tetrahydrofolate. Tetrahydrofolate + 2 NAD+ <=> Folate + 2 NADH + 2 H+ (R00937, EC 1.5.1.3). Catalysed by dihydrofolate reductase: E4T21_04405.
* Tetrahydrofolate <=> THF-L-glutamate. ATP + Tetrahydrofolate + L-Glutamate <=> ADP + Orthophosphate + THF-L-glutamate (R00942, EC 6.3.2.17). Catalysed by dihydrofolate synthase / folylpolyglutamate synthase: folC.
* Folate => Tetrahydrofolate. Tetrahydrofolate + 2 NADP+ <=> Folate + 2 NADPH + 2 H+ (R00940, EC 1.5.1.3). Catalysed by dihydrofolate reductase: E4T21_04405.
* Dihydrofolate <=> Folate. Dihydrofolate + NADP+ <=> Folate + NADPH + H+ (R02236, EC 1.5.1.3). Catalysed by dihydrofolate reductase: E4T21_04405.
* Tetrahydrobiopterin => 4a-Hydroxytetrahydrobiopterin. L-Phenylalanine + Tetrahydrobiopterin + Oxygen <=> L-Tyrosine + 4a-Hydroxytetrahydrobiopterin (R07211, EC 1.14.16.1). Catalysed by phenylalanine-4-hydroxylase: E4T21_08475.
* 4a-Hydroxytetrahydrobiopterin => Dihydrobiopterin. 4a-Hydroxytetrahydrobiopterin <=> Dihydrobiopterin + H2O (R04734, EC 4.2.1.96). Catalysed by 4a-hydroxytetrahydrobiopterin dehydratase: E4T21_08470.
* 7,8-Dihydrobiopterin => Tetrahydrobiopterin. Tetrahydrobiopterin + NADP+ <=> 7,8-Dihydrobiopterin + NADPH + H+ (R11765, EC 1.5.1.3). Catalysed by dihydrofolate reductase: E4T21_04405.
* Molybdoenzyme molybdenum cofactor => Guanylyl molybdenum cofactor. Molybdoenzyme molybdenum cofactor + GTP <=> Guanylyl molybdenum cofactor + Diphosphate (R11581, EC 2.7.7.77). Catalysed by molybdenum cofactor guanylyltransferase: mobA (E4T21_11380).
* Molybdoenzyme molybdenum cofactor => Cytidylyl molybdenum cofactor. Molybdoenzyme molybdenum cofactor + CTP <=> Cytidylyl molybdenum cofactor + Diphosphate (R11582, EC 2.7.7.76). Catalysed by molybdenum cofactor cytidylyltransferase: E4T21_06675.
* Chorismate => 4-Amino-4-deoxychorismate. Chorismate + L-Glutamine <=> 4-Amino-4-deoxychorismate + L-Glutamate (R01716, EC 2.6.1.85). Catalysed by para-aminobenzoate synthetase component I: pabB (E4T21_05370).
* 4-Amino-4-deoxychorismate => 4-Aminobenzoate. 4-Amino-4-deoxychorismate <=> 4-Aminobenzoate + Pyruvate (R05553, EC 4.1.3.38). Catalysed by 4-amino-4-deoxychorismate lyase: pabC (E4T21_07395).
* THF-polyglutamate <=> THF-polyglutamate. ATP + THF-polyglutamate(n) + L-Glutamate <=> ADP + Orthophosphate + THF-polyglutamate(n+1) (R04241, EC 6.3.2.17). Catalysed by dihydrofolate synthase / folylpolyglutamate synthase: folC.

Modules complete in this genome
* Tetrahydrofolate biosynthesis, GTP => THF (M00126)
* Molybdenum cofactor biosynthesis, GTP => molybdenum cofactor (M00880)
